Ribosome 30S subunit in Methanomassiliicoccales archaeon LGM-DZ1

Genome GCA_030168595.1 (Thermoplasmatota); 14 of 21 orthologous groups present.

- RpsB, Ribosomal protein S2 (COG0052): O8W32_05775 (WII08680.1, 208 aa)
- RpsC, Ribosomal protein S3 (COG0092): O8W32_06885 (WII08890.1, 236 aa)
- RpsD, Ribosomal protein S4 or related protein (COG0522): O8W32_03460 (WII09894.1, 214 aa)
- RpsE, Ribosomal protein S5 (COG0098): O8W32_06960 (WII08905.1, 230 aa)
- RpsG, Ribosomal protein S7 (COG0049): O8W32_03570 (WII09912.1, 214 aa)
- RpsH, Ribosomal protein S8 (COG0096): O8W32_06935 (WII08900.1, 129 aa)
- RpsI, Ribosomal protein S9 (COG0103): O8W32_06430 (WII08806.1, 132 aa)
- RpsJ, Ribosomal protein S10 (COG0051): O8W32_03555 (WII09909.1, 104 aa)
- RpsK, Ribosomal protein S11 (COG0100): O8W32_03455 (WII09893.1, 129 aa)
- RpsL, Ribosomal protein S12 (COG0048): O8W32_03575 (WII09913.1, 132 aa)
- RpsM, Ribosomal protein S13 (COG0099): O8W32_03465 (WII09895.1, 194 aa)
- RpsO, Ribosomal protein S15P/S13E (COG0184): O8W32_04205 (WII10027.1, 151 aa)
- RpsQ, Ribosomal protein S17 (COG0186): O8W32_06905 (WII08894.1, 110 aa)
- RpsS, Ribosomal protein S19 (COG0185): O8W32_06875 (WII08888.1, 153 aa)
Not found in this genome: RpsA (COG0539), RpsF (COG0360), RpsN (COG0199), RpsP (COG0228), RpsR (COG0238), RpsT (COG0268), RpsU (COG0828)
